A KEGG organism pathway
Organism: Lagenorhynchus albirostris (white-beaked dolphin) (Eukaryotes > Animals > Mammals > Artiodactyla)
Projected from a reference pathway through KEGG orthologs, so not all of it need apply to this organism.

[Interactions and regulation (reference wiring, genes placed by orthology)]
* Key: -> activation, -| inhibition, => induced expression, =| repressed expression, --- binding, -+- dissociation, ..> indirect effect, -/- lost interaction, ... state change.
* ADIPOQ ..> SLC2A4
* INS -> INSR
* INSR -> IRS1; IRS1 group (IRS1, IRS2, IRS4, 132504817 [IRS3])
* INSR ..> MAPK3/MAPK1
* IRS1 group -> PIK3CD group (PIK3CD, PIK3CB, PIK3CA, PIK3R3, PIK3R1, PIK3R2)
* PIK3CD group ..> SLC2A4; MTOR; PRKCZ
* PRKCZ -| IRS1 group (phosphorylation)
* MTOR -| IRS1 group (phosphorylation)
* IRS1 -> PIK3CD group
* MAPK3/MAPK1 ..> IRS1 group
* TNF ..> IKBKB; MAPK8/MAPK9/MAPK10; MTOR
* MAPK8/MAPK9/MAPK10 -| IRS1 group (phosphorylation)
* MAPK8/MAPK9/MAPK10 is linked to Fatty acid (relation type not given)
* IKBKB -| IRS1 group (phosphorylation)
* IKBKB is linked to Fatty acid (relation type not given)
* SOCS1 group (SOCS1, SOCS2, SOCS3, SOCS4) -| IRS1 group; INSR
* PRKCE/PRKCD -| IRS1 group (phosphorylation)
* PRKCE/PRKCD is linked to D-Glucose (relation type not given)
* PDX1 => INS
* ABCC8 is linked to ATP (relation type not given)
* ABCC8 ..> CACNA1A group (CACNA1A, CACNA1B, CACNA1C, CACNA1D, CACNA1E, CACNA1G)
* CACNA1A group is linked to INS via Calcium cation
* KCNJ11 is linked to ATP and Potassium cation (relation type not given)
* KCNJ11 ..> CACNA1A group
* MAFA => INS
* SLC2A2 is linked to D-Glucose (relation type not given)
* HK1 group (HK1, HKDC1, HK3, HK2, GCK) is linked to D-Glucose (relation type not given)
* HK1 group ..> PKM/PKLR
* PKM/PKLR is linked to Pyruvate (relation type not given)

[Genes]
* HK1 (132506810): hexokinase [K00844; EC 2.7.1.1]
* HKDC1 (132507174): hexokinase [K00844; EC 2.7.1.1]
* HK3 (132517318): hexokinase [K00844; EC 2.7.1.1]
* HK2 (132531085): hexokinase [K00844; EC 2.7.1.1]
* PKM (132522802): pyruvate kinase [K00873; EC 2.7.1.40]
* PIK3CD (132515254): phosphatidylinositol-4,5-bisphosphate 3-kinase catalytic subunit alpha/beta/delta [K00922; EC 2.7.1.153]
* PIK3CB (132520904): phosphatidylinositol-4,5-bisphosphate 3-kinase catalytic subunit alpha/beta/delta [K00922; EC 2.7.1.153]
* PIK3CA (132521007): phosphatidylinositol-4,5-bisphosphate 3-kinase catalytic subunit alpha/beta/delta [K00922; EC 2.7.1.153]
* PIK3R3 (132514819): phosphoinositide-3-kinase regulatory subunit alpha/beta/delta [K02649]
* PIK3R1 (132516864): phosphoinositide-3-kinase regulatory subunit alpha/beta/delta [K02649]
* PIK3R2 (132517475): phosphoinositide-3-kinase regulatory subunit alpha/beta/delta [K02649]
* TNF (132528203): tumor necrosis factor superfamily, member 2 [K03156]
* CACNA1A (132517550): voltage-dependent calcium channel P/Q type alpha-1A [K04344]
* MAPK3 (132504703): mitogen-activated protein kinase 1/3 [K04371; EC 2.7.11.24]
* MAPK1 (132532361): mitogen-activated protein kinase 1/3 [K04371; EC 2.7.11.24]
* MAPK8 (132507378): mitogen-activated protein kinase 8/9/10 (c-Jun N-terminal kinase) [K04440; EC 2.7.11.24]
* MAPK9 (132517357): mitogen-activated protein kinase 8/9/10 (c-Jun N-terminal kinase) [K04440; EC 2.7.11.24]
* MAPK10 (132519247): mitogen-activated protein kinase 8/9/10 (c-Jun N-terminal kinase) [K04440; EC 2.7.11.24]
* INS (132526579): insulin [K04526]
* INSR (132517699): insulin receptor [K04527; EC 2.7.10.1]
* SOCS1 (132505458): suppressor of cytokine signaling 1 [K04694]
* SOCS2 (132529062): suppressor of cytokine signaling 2 [K04695]
* SOCS3 (132510856): suppressor of cytokine signaling 3 [K04696]
* SOCS4 (132515917): suppressor of cytokine signaling 4 [K04697]
* CACNA1B (132522702): voltage-dependent calcium channel N type alpha-1B [K04849]
* CACNA1C (132528583): voltage-dependent calcium channel L type alpha-1C [K04850]
* CACNA1D (132526913): voltage-dependent calcium channel L type alpha-1D [K04851]
* CACNA1E (132510243): voltage-dependent calcium channel R type alpha-1E [K04852]
* CACNA1G (132511647): voltage-dependent calcium channel T type alpha-1G [K04854]
* KCNJ11 (132525970): potassium inwardly-rectifying channel subfamily J member 11 [K05004]
* ABCC8 (132525967): ATP-binding cassette subfamily C (CFTR/MRP) member 8 [K05032]
* PRKCD (132526921): novel protein kinase C delta type [K06068; EC 2.7.11.13]
* IRS2 (132508829): insulin receptor substrate 2 [K07187]
* SLC2A4 (132511969): MFS transporter, SP family, solute carrier family 2 (facilitated glucose transporter), member 4 [K07191]
* MTOR (132515236): serine/threonine-protein kinase mTOR [K07203; EC 2.7.11.1]
* IKBKB (132512776): inhibitor of nuclear factor kappa-B kinase subunit beta [K07209; EC 2.7.11.10]
* ADIPOQ (132520521): adiponectin [K07296]
* SLC2A2 (132520479): MFS transporter, SP family, solute carrier family 2 (facilitated glucose transporter), member 2 [K07593]
* PDX1 (132508811): insulin promoter factor 1 [K07594]
* MAFA (132508429): transcription factor MAFA [K07595]
* PKLR (132515928): pyruvate kinase isozymes R/L [K12406; EC 2.7.1.40]
* GCK (132524865): glucokinase [K12407; EC 2.7.1.2]
* IRS1 (132522040): insulin receptor substrate 1 [K16172]
* 132504817: insulin receptor substrate 3 [K17445]
* IRS4 (132512890): insulin receptor substrate 4 [K17446]
* PRKCE (132531822): novel protein kinase C epsilon type [K18050; EC 2.7.11.13]
* PRKCZ (132515320): atypical protein kinase C zeta type [K18952; EC 2.7.11.13]

Name of this pathway: Type II diabetes mellitus - Lagenorhynchus albirostris (white-beaked dolphin)
KEGG pathway lalb04930
Class: Human Diseases > Endocrine and metabolic disease
